7-cyano-7-deazaguanine biosynthesis in Bacteroides faecichinchillae

Class: Purine metabolism. Proteins placed by automatic annotation (unreviewed entries).

Member: 6-carboxytetrahydropterin synthase (EC 4.1.2.50). Genes: SAMN05444349_1059 (A0A1M4VJ01)
  7,8-dihydroneopterin 3'-triphosphate + H2O = 6-carboxy-5,6,7,8-tetrahydropterin + triphosphate + acetaldehyde + 2 H(+) [RHEA:27966]
Member: 7-carboxy-7-deazaguanine synthase (EC 4.3.99.3). Genes: queE (SAMN05444349_10510, A0A1M4VJ64)
  6-carboxy-5,6,7,8-tetrahydropterin + H(+) = 7-carboxy-7-carbaguanine + NH4(+) [RHEA:27974]
Member: 7-cyano-7-deazaguanine synthase (EC 6.3.4.20). Genes: queC (SAMN05444349_14531, A0A1M5FIW8)
  7-carboxy-7-carbaguanine + NH4(+) + 2 ATP = 7-cyano-7-carbaguanine + 2 AMP + 2 diphosphate + 2 H(+) [RHEA:27982]
